Organism: Verruconis gallopava. Proteins placed by automatic annotation (unreviewed entries).

Member: galactokinase (EC 2.7.1.6). Genes: PV09_01096 (A0A0D2ANR2)
  alpha-D-galactose + ATP = alpha-D-galactose 1-phosphate + ADP + H(+) [RHEA:13553]
Member: UDP-glucose--hexose-1-phosphate uridylyltransferase (EC 2.7.7.12). Genes: PV09_03011 (A0A0D1YYM5)
  alpha-D-galactose 1-phosphate + UDP-alpha-D-glucose = alpha-D-glucose 1-phosphate + UDP-alpha-D-galactose [RHEA:13989]
Member: UDP-glucose 4-epimerase (EC 5.1.3.2). Genes: PV09_09069 (A0A0D1XAI4)
  UDP-alpha-D-glucose = UDP-alpha-D-galactose [RHEA:22168]

Pathway: galactose metabolism (carbohydrate metabolism) in Verruconis gallopava.
